Carbohydrate-active enzymes of one genome, by CAZy family (locus or protein name [GenBank protein]).
Glycoside Hydrolases (GH) in 47 proteins; GlycosylTransferases (GT) in 39 proteins; Carbohydrate Esterases (CE) in 3 proteins; Carbohydrate-Binding Modules (CBM) in 12 proteins

GH1
  AT810_04835 [ATQ10698.1]
  AT810_00335 [ATQ09899.1]
GH2
  AT810_04340 (LacZ) [ATQ10613.1]
  AT810_04095 (LacZ) [ATQ10577.1]
GH3
  AT810_14585 [ATQ12462.1]
  AT810_09265 [ATQ11506.1]
GH4
  AT810_22165 [ATQ13827.1]
  AT810_13960 [ATQ12352.1]
GH8
  AT810_01260 [ATQ14252.1]
GH13
  AT810_12665 (TreY) [ATQ12109.1]
  AT810_10465 [ATQ11715.1]
  AT810_21305 (TreC) [ATQ13670.1]
  AT810_00965 [ATQ10012.1]
GH18+CBM5
  AT810_20395 [ATQ13508.1]
GH19+CBM73
  AT810_19205 [ATQ13288.1]
GH23
  AT810_11295 [ATQ11864.1]
  AT810_07210 [ATQ11127.1]
  AT810_20575 [ATQ13543.1]
  AT810_22585 [ATQ13906.1]
  AT810_05805 [ATQ10876.1]
  AT810_04495 [ATQ10638.1]
GH23+CBM50+CBM50
  AT810_19070 [ATQ13267.1]
GH24
  AT810_01325 (fragment) [ATQ10076.1]
GH30
  AT810_21430 [ATQ13695.1]
GH31
  AT810_00495 [ATQ09923.1]
  AT810_20280 [ATQ13488.1]
  AT810_23595 [ATQ14082.1]
GH33
  AT810_14335 [ATQ12419.1]
GH37
  AT810_11310 (TreA) [ATQ11867.1]
  AT810_01335 (TreF) [ATQ10078.1]
GH43
  AT810_19700 [ATQ13382.1]
GH73
  AT810_00970 [ATQ10013.1]
  AT810_14730 (FlgJ) [ATQ12488.1]
GH77
  AT810_01785 [ATQ10158.1]
GH102
  AT810_05180 [ATQ10760.1]
GH103
  AT810_06045 [ATQ10922.1]
GH104
  AT810_06630 [ATQ11019.1]
GH105
  AT810_10725 [ATQ11762.1]
GH108
  AT810_20405 [ATQ13510.1]
GH127
  AT810_00890 [ATQ09997.1]
GHnc
  AT810_03955 [ATQ10551.1]
  AT810_00200 [ATQ09872.1]
GT1
  AT810_06375 [ATQ10977.1]
GT2
  AT810_09640 (WcaE) [ATQ11572.1]
  AT810_22660 [ATQ13920.1]
  AT810_17445 [ATQ12973.1]
  AT810_14900 [ATQ12520.1]
  AT810_00745 [ATQ09968.1]
  AT810_01250 (BcsA) [ATQ10062.1]
  AT810_09620 [ATQ11568.1]
  AT810_17470 [ATQ12976.1]
  AT810_08640 [ATQ11390.1]
GT4
  AT810_09695 (WcaL) [ATQ11583.1]
  AT810_09630 (WcaC) [ATQ11570.1]
  AT810_09725 [ATQ11589.1]
  AT810_09665 (WcaI) [ATQ11577.1]
  AT810_09720 [ATQ11588.1]
  AT810_00710 [ATQ09961.1]
  AT810_00670 [ATQ09954.1]
  AT810_00685 [ATQ09956.1]
GT5
  AT810_01685 [ATQ10140.1]
GT8
  AT810_00695 [ATQ09958.1]
  AT810_00690 [ATQ09957.1]
GT9
  AT810_00720 [ATQ09963.1]
  AT810_00725 [ATQ09964.1]
  AT810_00665 [ATQ09953.1]
GT19
  AT810_19225 [ATQ13292.1]
GT20
  AT810_10640 [ATQ11745.1]
GT26
  AT810_24050 [ATQ14160.1]
GT28
  AT810_19815 (MurG) [ATQ13402.1]
GT30
  AT810_00660 [ATQ09952.1]
GT35
  AT810_01780 [ATQ10157.1]
  AT810_01690 [ATQ10141.1]
GT51
  AT810_02760 [ATQ10336.1]
  AT810_01890 [ATQ10177.1]
  AT810_19445 (MrcB) [ATQ13332.1]
  AT810_07400 [ATQ11162.1]
GT56
  AT810_24060 [ATQ14162.1]
GT73
  AT810_00705 [ATQ09960.1]
GT83
  AT810_08625 [ATQ11387.1]
GTnc
  AT810_09715 [ATQ11587.1]
CE8
  AT810_16315 [ATQ12778.1]
CE9
  AT810_16800 [ATQ12860.1]
CE11
  AT810_19785 (LpxC) [ATQ13396.1]
CBM34+GH13
  AT810_18285 [ATQ13128.1]
CBM48+GH13
  AT810_01675 [ATQ10138.1]
  AT810_01670 [ATQ10137.1]
  AT810_12660 (TreZ) [ATQ12108.1]
  AT810_12670 (GlgX) [ATQ12110.1]
CBM50
  AT810_05545 [ATQ10828.1]
  AT810_06265 [ATQ10956.1]
  AT810_10835 [ATQ11781.1]
  AT810_04915 [ATQ10714.1]

Name of this entry: Salmonella enterica CFSAN024439.